Pathway: Other glycan degradation - Flavobacterium humidisoli
KEGG pathway fhu00511
Organism: Flavobacterium humidisoli (Prokaryotes > Bacteria > Bacteroidota > Flavobacterium)
Derived from the reference map by orthology, which does not show that the pathway is active here.
Class: Metabolism > Glycan biosynthesis and metabolism

Genes
- M0M44_04140: DUF4982 domain-containing protein [K01190; EC 3.2.1.23]
- M0M44_15395: DUF4982 domain-containing protein [K01190; EC 3.2.1.23]
- M0M44_19325: DUF4982 domain-containing protein [K01190; EC 3.2.1.23]
- M0M44_19475: DUF4981 domain-containing protein [K01190; EC 3.2.1.23]
- M0M44_19805: glycoside hydrolase family 2 protein [K01190; EC 3.2.1.23]
- M0M44_03630: family 20 glycosylhydrolase [K12373; EC 3.2.1.52]
- M0M44_11295: glycoside hydrolase family 20 protein [K12373; EC 3.2.1.52]
- M0M44_19235: family 20 glycosylhydrolase [K12373; EC 3.2.1.52]
- M0M44_21105: beta-N-acetylhexosaminidase [K12373; EC 3.2.1.52]
- M0M44_22420: family 20 glycosylhydrolase [K12373; EC 3.2.1.52]
- M0M44_10715: glycoside hydrolase family 2 protein [K01192; EC 3.2.1.25]
- M0M44_19225: alpha-L-fucosidase [K01206; EC 3.2.1.51]
- M0M44_19285: alpha-L-fucosidase [K01206; EC 3.2.1.51]
- M0M44_04105: glycoside hydrolase family 95 protein [K15923; EC 3.2.1.51]
- M0M44_18720: glycoside hydrolase family 95 protein [K15923; EC 3.2.1.51]
- M0M44_19370: glycoside hydrolase family 95 protein [K15923; EC 3.2.1.51]
- M0M44_19240: N(4)-(beta-N-acetylglucosaminyl)-L-asparaginase [K01444; EC 3.5.1.26]
- M0M44_08050: glycosyl hydrolase [K01201; EC 3.2.1.45]
- M0M44_08055: glycosyl hydrolase [K01201; EC 3.2.1.45]
- M0M44_08060: glucosylceramidase [K01201; EC 3.2.1.45]
- M0M44_08080: glucosylceramidase [K01201; EC 3.2.1.45]
- M0M44_09855: RICIN domain-containing protein [K01201; EC 3.2.1.45]
